A KEGG organism pathway
Organism: Mycobacterium stomatepiae (Prokaryotes > Bacteria > Actinomycetota > Mycobacterium)
Genes are placed on KEGG's reference pathway by orthology. The organism may not use every step.

[Reaction sequence 1 (genes listed for only part of it)]
1) Pyruvate => (R)-2-Methylmalate. Reaction R07399. No gene is listed for this step.
2) (R)-2-Methylmalate <=> 2-Methylmaleate. (R)-2-Methylmalate <=> 2-Methylmaleate + H2O (R03896, EC 4.2.1.35). Catalysed by 3-isopropylmalate/(R)-2-methylmalate dehydratase large subunit: leuC1 (MSTO_13350), leuC_1 (MSTO_18860), leuC_2 (MSTO_56770); 3-isopropylmalate/(R)-2-methylmalate dehydratase small subunit: leuD_1 (MSTO_13360), leuD_2 (MSTO_18850), leuD_3 (MSTO_56760).
3) 2-Methylmaleate <=> D-erythro-3-Methylmalate. 2-Methylmaleate + H2O <=> D-erythro-3-Methylmalate (R03898, EC 4.2.1.35). Catalysed by 3-isopropylmalate/(R)-2-methylmalate dehydratase large subunit: leuC1, leuC_1, leuC_2; 3-isopropylmalate/(R)-2-methylmalate dehydratase small subunit: leuD_1, leuD_2, leuD_3.
4) D-erythro-3-Methylmalate <=> 2-Oxobutanoate. 2-Oxobutanoate + CO2 + NADH + H+ <=> D-erythro-3-Methylmalate + NAD+ (R00994, EC 1.1.1.85). Catalysed by 3-isopropylmalate dehydrogenase: leuB (MSTO_18920).

[Further reactions]
Pyruvate => Parapyruvate. Parapyruvate <=> 2 Pyruvate (R00008, EC 4.1.3.17). Catalysed by 4-hydroxy-4-methyl-2-oxoglutarate aldolase: MSTO_48390.
Pyruvate => (S)-2-Acetolactate. (S)-2-Acetolactate + CO2 <=> 2 Pyruvate (R00226, EC 2.2.1.6). Catalysed by acetolactate synthase I/II/III large subunit: alsS (MSTO_00520), MSTO_11910, ilvB (MSTO_18990), MSTO_28390, MSTO_34700, MSTO_37000, ilvX (MSTO_45240); acetolactate synthase I/III small subunit: ilvH (MSTO_18980).
(S)-2-Acetolactate => (R)-Acetoin. (S)-2-Acetolactate <=> (R)-Acetoin + CO2 (R02948, EC 4.1.1.5). Catalysed by acetolactate decarboxylase: MSTO_00510.
Itaconate <=> Itaconyl-CoA. ATP + Itaconate + CoA <=> ADP + Orthophosphate + Itaconyl-CoA (R02404, EC 6.2.1.5). Catalysed by succinyl-CoA synthetase alpha subunit: sucD (MSTO_49600); succinyl-CoA synthetase beta subunit: sucC (MSTO_49590).
(3S)-Citramalyl-CoA <=> Pyruvate. (3S)-Citramalyl-CoA <=> Acetyl-CoA + Pyruvate (R00237, EC 4.1.3.25). Catalysed by (S)-citramalyl-CoA lyase: MSTO_41830.

This pathway is C5-Branched dibasic acid metabolism - Mycobacterium stomatepiae.
KEGG pathway msto00660
Class: Metabolism > Carbohydrate metabolism
